Organism: Triticum aestivum
Source: MapMan bin assignment (PLAZA 5.0)

Genes assigned to this bin (6):
LOC123044219, LOC123052098, LOC123084707, LOC123093394, LOC123098668, LOC123187957

MapMan bin: Phytohormone action > jasmonic acid > perception and signal transduction > receptor complex > component JAZ
Identifier: 11.7.2.1.2
Parent bin: Phytohormone action > jasmonic acid > perception and signal transduction > receptor complex
